A KEGG organism pathway
Organism: Galleria mellonella (greater wax moth) (Eukaryotes > Animals > Insects > Lepidoptera)
Derived from the reference map by orthology, which does not show that the pathway is active here.
Only part of this genome's gene assignments is listed here.

Interactions and regulation (reference wiring, genes placed by orthology)
- Key: -> activation, -| inhibition, => induced expression, =| repressed expression, --- binding, -+- dissociation, ..> indirect effect, -/- lost interaction, ... state change.
- SPZ1 -> 113511144 [TL]
- 113511144 [TL] -> Myd88
- 113511156 [IRAK4] --- Myd88; pll
- pll -> cact (phosphorylation)
- cact --- Dorsal
- slmb -> cact (ubiquitination)
- Duox -> Hydrogen peroxide
- Mekk1 -> lic (phosphorylation)
- lic -> P38mapk (phosphorylation)
- P38mapk -> Atf-2 (phosphorylation)
- eff --- Uev1A; Diap2
- Uev1A --- Ubc13
- Diap2 --- Ubc13
- Diap2 --- imd; Dredd (ubiquitination)
- Dredd -> imd
- Dredd --- 113511724 [FADD]
- imd -> Tak1
- Tak1 -> hep (phosphorylation)
- Tak1 --- Tab2
- hep -> bsk (phosphorylation)
- 113511724 [FADD] --- imd
- pirk -| 113517613 [PGRP-LC]; imd
- 113517613 [PGRP-LC] -> imd
- IKKbeta -> Rel (phosphorylation)
- casp -| Rel
- Rel -> pirk

Genes
- 113511724: FAS-associated death domain protein [K02373]
- Rel (113515637): nuclear factor NF-kappa-B p105 subunit [K02580]
- slmb (113510126): beta-TrCP [K03362]
- Dredd (113517235): caspase 8 [K04398; EC 3.4.22.61]
- Tab2 (113516167): TAK1-binding protein 2 [K04404]
- Tak1 (113516018): mitogen-activated protein kinase kinase kinase 7 [K04427; EC 2.7.11.25]
- Mekk1 (113519083): mitogen-activated protein kinase kinase kinase 4 [K04428; EC 2.7.11.25]
- hep (113522689): mitogen-activated protein kinase kinase 7 [K04431; EC 2.7.12.2]
- lic (113510839): mitogen-activated protein kinase kinase 3 [K04432; EC 2.7.12.2]
- bsk (113516252): mitogen-activated protein kinase 8/9/10 (c-Jun N-terminal kinase) [K04440; EC 2.7.11.24]
- P38mapk (113518077): p38 MAP kinase [K04441; EC 2.7.11.24]
- Jra (113521578): transcription factor AP-1 [K04448]
- Atf-2 (113516490): cyclic AMP-dependent transcription factor ATF-2 [K04450]
- Myd88 (113513443): myeloid differentiation primary response protein MyD88 [K04729]
- pll (113514316): interleukin-1 receptor-associated kinase 1 [K04730; EC 2.7.11.1]
- 113511156: interleukin-1 receptor-associated kinase 4 [K04733; EC 2.7.11.1]
- cact (113520181): NF-kappa-B inhibitor alpha [K04734]
- eff (113512350): ubiquitin-conjugating enzyme E2-17 kDa [K06689; EC 2.3.2.23]
- IKKbeta (113512859): inhibitor of nuclear factor kappa-B kinase subunit beta [K07209; EC 2.7.11.10]
- kay (113519620): fos-like antigen, invertebrate [K09031]
- Dorsal (113512577): c-Rel proto-oncogene protein [K09254]
- 113519433: ankyrin-2 [K09255]
- Ubc13 (113518481): ubiquitin-conjugating enzyme E2 N [K10580; EC 2.3.2.23]
- Uev1A (113521264): ubiquitin-conjugating enzyme E2 variant [K10704]
- Duox (113520780): dual oxidase [K13411; EC 1.6.3.1, 1.11.1.-]
- Diap2 (113509851): baculoviral IAP repeat-containing protein 7 [K16060]
- 113511144: protein toll-like isoform X1 [K18809]
- 113520642: serine protease persephone [K20671; EC 3.4.21.-]
- 113510109: modular serine protease-like [K20674; EC 3.4.21.-]
- 113513664: modular serine protease-like isoform X1 [K20674; EC 3.4.21.-]
- SPZ1 (113513204): protein spaetzle isoform X1 [K20694]
- imd (113518290): immune deficiency [K20699]
- pirk (113517774): poor Imd response upon knock-in [K20701]
- casp (113521894): FAS-associated factor 1 [K20703]
- 113517613: peptidoglycan recognition protein LC [K24075]

Name of this pathway: Toll and Imd signaling pathway - Galleria mellonella (greater wax moth)
KEGG pathway gmw04624
Class: Organismal Systems > Immune system

Insects, such as Drosophila, have evolved complex mechanisms to combat microbial infection. TOLL and IMD pathways are responsible for the immune response that functions through the production of antimicrobial peptides (AMPs). The TOLL pathway mainly detects fungi, Gram-positive bacteria and virulence factors (proteases et al.). Activation of the TOLL pathway results in degradation of Cactus and localization of Dorsal and Dif to the nucleus. On the other hand, the IMD pathway responses to Gram-negative bacteria and leads to the activation of Relish. Dorsal, Dif and Relish induce the transcriptional up-regulation of AMPs in the nucleus.
